Reactions with no subsystem in Rhodobacter capsulatus SB 1003
Subsystem of EMBL GEMs Rhodobacter capsulatus SB 1003, a genome-scale metabolic model of Rhodobacter capsulatus SB 1003. It holds 16 reactions and 15 genes.

reaction | equation | compartment | EC | gene rule | PMID
ALCD3: Alcohol dehydrogenase (propanol) | Nicotinamide adenine dinucleotide + 1-Propanol ⇌ H+ + Nicotinamide adenine dinucleotide - reduced + Propanal | cytosol | 1.1.1.202 | RCAP_RS06815 [WP_013067104_1] | -
ASR2: Arsenate reductase (thioredoxin) | Arsenate + Reduced thioredoxin → Arsenite + H2O + Oxidized thioredoxin | cytosol | 1.20.4.4 | RCAP_RS12665 [WP_013068265_1] | -
CYSTAi: Cysteine transaminase irreversible | L-Glutamate + Mercaptopyruvate → 2-Oxoglutarate + L-Cysteine | cytosol | 2.6.1.3 | pdxR [WP_013066834_1] | -
SCYSSL_1: SCYSSL | 2 Reduced glutathione + S-Sulfo-L-cysteine ⇌ L-Cysteine + Oxidized glutathione + H+ + Sulfite | cytosol | - | - | -
Growth: Biomass reaction | 0.000215957 10-Formyltetrahydrofolate + 0.497466 L-Alanine + 0.000215957 S-Adenosyl-L-methionine + 0.286451 L-Arginine + 0.233442 L-Asparagine + 0.233442 L-Aspartate + 52.4155 ATP + 0.00504062 Calcium + 0.00504062 Chloride + 0.000557809 Coenzyme A + 9.68419e-05 Co2+ + 0.129292 CTP + 0.000686609 Cu2+ + 0.0886878 L-Cysteine + 0.0253397 DATP + 0.0261638 DCTP + 0.0261638 DGTP + 0.0253397 DTTP + 0.000215957 Flavin adenine dinucleotide oxidized + 0.00650293 Fe2+ + 0.00756142 Fe3+ + 0.254849 L-Glutamine + 0.254849 L-Glutamate + 0.59329 Glycine + 0.208303 GTP + 47.0666 H2O + 0.0917461 L-Histidine + 0.281354 L-Isoleucine + 0.189029 Potassium + 0.436303 L-Leucine + 0.332324 L-Lysine + 0.148832 L-Methionine + 0.00840103 Magnesium + 0.000215957 5,10-Methylenetetrahydrofolate + 0.000669178 Mn2+ + 9.68419e-05 Menaquinol 8 + 0.00177318 Nicotinamide adenine dinucleotide + 0.000432883 Nicotinamide adenine dinucleotide phosphate + 0.179414 L-Phenylalanine + 0.214074 L-Proline + 0.000215957 Pyridoxal 5'-phosphate + 0.000215957 Riboflavin + 0.208977 L-Serine + 0.004201 Sulfate + 0.000215957 5,6,7,8-Tetrahydrofolate + 0.000215957 Thiamine diphosphate + 0.245675 L-Threonine + 0.0550478 L-Tryptophan + 0.133541 L-Tyrosine + 0.0968419 Undecaprenyl-diphospho-N-acetylmuramoyl-(N-acetylglucosamine)-L-ala-D-glu-meso-2,6-diaminopimeloyl-D-ala-D-ala + 0.139553 UTP + 0.409798 L-Valine + 0.000330231 Zinc → 52.2462 ADP + 52.2462 H+ + 52.242 Phosphate + 0.749462 Diphosphate | cytosol | - | - | -
ECOAH5_2: 3 hydroxyacyl CoA dehydratase  3 hydroxydodecanoyl CoA | (S)-3-Hydroxydodecanoyl-CoA ⇌ H2O + Trans Dodec 2 enoyl CoA | cytosol | - | RCAP_RS00255 [WP_013065798_1] or RCAP_RS15355 [WP_013068803_1] | -
FLDR: Flavodoxin reductase (NADPH) | H+ + Nicotinamide adenine dinucleotide phosphate - reduced + Flavodoxin (oxidized) - obsolete → Nicotinamide adenine dinucleotide phosphate + Flavodoxin (reduced) - obsolete | cytosol | 1.19.1.1, 1.19.1. | RCAP_RS07040 [WP_013067145_1] and RCAP_RS07890 [WP_013067315_1] | -
FRNDPR2r_1: Ferredoxin : nadp reductase | H+ + Nicotinamide adenine dinucleotide - reduced + 2 Nicotinamide adenine dinucleotide phosphate + Ferredoxin (reduced form 4:2) → Nicotinamide adenine dinucleotide + 2 Nicotinamide adenine dinucleotide phosphate - reduced + Ferredoxin (oxidized form 4:2) | cytosol | - | WP_080514631.1 | -
GRXR: Glutaredoxin reductase | Glutaredoxin (oxidized) + 2 Reduced glutathione → Glutaredoxin (reduced) + Oxidized glutathione | cytosol | 1.8.4.2 | grxC [WP_013065945_1] or grxD [WP_013066291_1] | -
HACD1_2: 3 hydroxyacyl CoA dehydrogenase  acetoacetyl CoA | Acetoacetyl-CoA + H+ + Nicotinamide adenine dinucleotide - reduced ⇌ Nicotinamide adenine dinucleotide + S 3 Hydroxybutyryl CoA | cytosol | - | RCAP_RS00710 [WP_013065888_1] | -
ECOAH1_2: 3 hydroxyacyl CoA dehydratase  3 hydroxybutanoyl CoA | S 3 Hydroxybutyryl CoA ⇌ Crotonoyl-CoA + H2O | cytosol | - | RCAP_RS00255 [WP_013065798_1] or RCAP_RS15355 [WP_013068803_1] | -
KAT2: 3-ketoacyl-CoA thiolase | 3-Oxohexanoyl-CoA + Coenzyme A → Acetyl-CoA + Butanoyl-CoA | cytosol | 2.3.1.9 | WP_031321551.1 | -
HMGCOASi: Hydroxymethylglutaryl CoA synthase (ir) | Acetoacetyl-CoA + Acetyl-CoA + H2O → Coenzyme A + H+ + Hydroxymethylglutaryl CoA | cytosol | 2.3.3.10 | - | -
PGK_1: Phosphoglycerate kinase | 3-Phospho-D-glyceroyl phosphate + ADP ⇌ 3-Phospho-D-glycerate + ATP | cytosol | - | RCAP_RS08465 [WP_013067432_1] | -
SDPTAi: Succinyldiaminopimelate transaminase | L-Glutamate + N-Succinyl-2-L-amino-6-oxoheptanedioate → 2-Oxoglutarate + N-Succinyl-LL-2,6-diaminoheptanedioate | cytosol | 2.6.1.17 | RCAP_RS15490 [WP_013068832_1] | -
XYLI2i: Xylose isomerase | D-Fructose → D-Glucose | cytosol | 5.3.1.5 | xylA [WP_013065761_1] | -

Genes: RCAP_RS06815, RCAP_RS12665, pdxR, RCAP_RS00255, RCAP_RS15355, RCAP_RS07040, RCAP_RS07890, WP_080514631.1, grxC, grxD, RCAP_RS00710, WP_031321551.1, RCAP_RS08465, RCAP_RS15490, xylA